Pathway: Inflammatory mediator regulation of TRP channels - Apodemus sylvaticus (European woodmouse)
KEGG pathway asyl04750
Organism: Apodemus sylvaticus (European woodmouse) (Eukaryotes > Animals > Mammals > Rodents)
Projected from a reference pathway through KEGG orthologs, so not all of it need apply to this organism.
Class: Organismal Systems > Sensory system

Interactions and regulation (reference wiring, genes placed by orthology)
- Key: -> activation, -| inhibition, => induced expression, =| repressed expression, --- binding, -+- dissociation, ..> indirect effect, -/- lost interaction, ... state change.
- Prostaglandin E2 -> Ptger2/Ptger4
- Ptger2/Ptger4 -> 127684725 [GNAS]/127686338 [GNAS]/127686341 [GNAS]
- 127684725 [GNAS]/127686338 [GNAS]/127686341 [GNAS] -> Adcy1 group (Adcy1, Adcy2, Adcy3, Adcy4, Adcy5, Adcy6, Adcy7, Adcy8, Adcy9)
- Adcy1 group -> 3',5'-Cyclic AMP
- 3',5'-Cyclic AMP -> Prkaca/Prkacb
- Prkaca/Prkacb -> Trpv1 (phosphorylation)
- Prkaca/Prkacb -> Trpv4 (indirect effect)
- Prkaca/Prkacb -| Trpm8 (indirect effect)
- Serotonin -> Htr2c/Htr2a/Htr2b
- Htr2c/Htr2a/Htr2b -> 127689275 [GNAQ]
- 127689275 [GNAQ] -> Pla2g4e group (Pla2g4e, Pla2g4d, Pla2g4f, Pla2g4b, Pla2g4a, Pla2g6); Plcb2 group (Plcb2, Plcb1, Plcb4, Plcb3)
- Pla2g4e group -> Arachidonate
- Plcb2 group -> D-myo-Inositol 1,4,5-trisphosphate; Diacylglycerol
- D-myo-Inositol 1,4,5-trisphosphate -> Itpr1/Itpr2/Itpr3
- Diacylglycerol -> Prkce
- Prkce -> Ppp1cc/Ppp1cb/Ppp1ca; Trpv1
- Prkce -> Trpa1 (phosphorylation)
- Ppp1cc/Ppp1cb/Ppp1ca -| Trpm8 (dephosphorylation)
- 127665785 [KNG]/127665882 [KNG]/127665913 [KNG] -> Bdkrb1/Bdkrb2
- Bdkrb1/Bdkrb2 -> 127689275 [GNAQ]
- Pla2g4e group -> Arachidonate/(5Z,7E,9E,14Z,17Z)-Icosapentaenoate; Lysophospholipid
- Arachidonate/(5Z,7E,9E,14Z,17Z)-Icosapentaenoate -| Trpm8
- Lysophospholipid -> Trpm8
- 5,6-EET/8,9-EET -> Trpv4
- F2rl1 -> 127689275 [GNAQ]
- Diacylglycerol -> Prkca group (Prkca, Prkcb, Prkcg, Prkcd, Prkce, Prkch, Prkcq)
- Prkca group -> Trpv4 (phosphorylation)
- Histamine -> Hrh1
- Hrh1 -> 127689275 [GNAQ]
- ATP -> P2ry2
- P2ry2 -> 127689275 [GNAQ]
- Calcium cation -> Prkce; Trpa1
- 12(S)-HPETE -> Trpv1
- H+ -> Trpv1; Asic1 group (Asic1, Asic2, Asic3, Asic4, Asic5)
- Calcium cation -> Trpv1; Calml3 group (Calml3, Calm3, Calm1, Calm2, Calml4, 127665028 [CALM], 127674667 [CALM])
- Calml3 group -> Camk2a group (Camk2a, Camk2d, Camk2g, Camk2b)
- Camk2a group -> Trpv1 (phosphorylation)
- Capsaicin -> Trpv1
- 12(S)-HPETE/15(S)-HPETE/5(S)-HETE -> Trpv1
- Phorbol -> Trpv4
- Il1b -> Il1r1/Il1rap
- Il1r1/Il1rap -> Map2k3/Map2k6 (indirect effect)
- Map2k3/Map2k6 -> Mapk12 group (Mapk12, Mapk11, Mapk14, Mapk13, Mapk8, Mapk9, Mapk10)
- Mapk12 group -> Trpv1 (indirect effect)
- Resiniferatoxin -> Trpv1
- N-Arachidonyldopamine -> Trpv1
- Anandamide -> Trpv1
- Ethanol -> Trpv1
- Igf1 -> Trpv2
- (-)-Menthol -> Trpm8
- Icilin -> Trpm8
- 1,8-Cineole -> Trpm8
- Cinnamaldehyde -> Trpa1
- Allyl isothiocyanate -> Trpa1
- Allicin -> Trpa1
- Ngf -> Ntrk1
- Ntrk1 -> Plcg1/Plcg2; Pik3cd group (Pik3cd, Pik3ca, Pik3cb, Pik3r1, Pik3r2, Pik3r3)
- Pik3cd group -> Prkcd
- Prkcd -> Src
- Src -> Trpv1 (phosphorylation)
- Trpv1 -> Trpv1 (indirect effect)
- Plcg1/Plcg2 -> Diacylglycerol; D-myo-Inositol 1,4,5-trisphosphate
- Prkce -> Trpv1 (phosphorylation)
- Icilin -> Trpa1

Genes
- Pik3cd (127681686): phosphatidylinositol-4,5-bisphosphate 3-kinase catalytic subunit alpha/beta/delta [K00922; EC 2.7.1.153]
- Pik3ca (127683433): phosphatidylinositol-4,5-bisphosphate 3-kinase catalytic subunit alpha/beta/delta [K00922; EC 2.7.1.153]
- Pik3cb (127689538): phosphatidylinositol-4,5-bisphosphate 3-kinase catalytic subunit alpha/beta/delta [K00922; EC 2.7.1.153]
- Plcg1 (127686195): phosphatidylinositol phospholipase C, gamma-1 [K01116; EC 3.1.4.11]
- Calml3 (127665027): (RefSeq) calmodulin-like protein 3 [K02183]
- 127665028: calmodulin-4 [K02183]
- 127674667: calmodulin-beta-like [K02183]
- Calm3 (127676286): (RefSeq) calmodulin-3 [K02183]
- Calm1 (127687034): (RefSeq) calmodulin-1 [K02183]
- Calm2 (127687689): (RefSeq) calmodulin-2 [K02183]
- Calml4 (127688935): (RefSeq) calmodulin-like protein 4 isoform X1 [K02183]
- Ngf (127682888): nerve growth factor, beta [K02582]
- Pik3r1 (127667050): phosphoinositide-3-kinase regulatory subunit alpha/beta/delta [K02649]
- Pik3r2 (127668454): phosphoinositide-3-kinase regulatory subunit alpha/beta/delta [K02649]
- Pik3r3 (127681120): phosphoinositide-3-kinase regulatory subunit alpha/beta/delta [K02649]
- Prkca (127693343): classical protein kinase C alpha type [K02677; EC 2.7.11.13]
- Ntrk1 (127683170): neurotrophic tyrosine kinase receptor type 1 [K03176; EC 2.7.10.1]
- 127665785: kininogen-1-like isoform X1 [K03898]
- 127665882: kininogen-1-like isoform X1 [K03898]
- 127665913: kininogen-1-like isoform X1 [K03898]
- Bdkrb1 (127687846): (RefSeq) B1 bradykinin receptor [K03915]
- Bdkrb2 (127686974): (RefSeq) B2 bradykinin receptor [K03916]
- Hrh1 (127677587): (RefSeq) histamine H1 receptor [K04149]
- Htr2c (127675136): (RefSeq) 5-hydroxytryptamine receptor 2C isoform X1 [K04157]
- Htr2a (127691300): (RefSeq) 5-hydroxytryptamine receptor 2A [K04157]
- Htr2b (127692186): (RefSeq) 5-hydroxytryptamine receptor 2B [K04157]
- F2rl1 (127666923): (RefSeq) proteinase-activated receptor 2 [K04234]
- Ptger2 (127691702): (RefSeq) prostaglandin E2 receptor EP2 subtype isoform X1 [K04259]
- Ptger4 (127666840): (RefSeq) prostaglandin E2 receptor EP4 subtype [K04261]
- P2ry2 (127664990): (RefSeq) P2Y purinoceptor 2 [K04269]
- Prkaca (127671704): (RefSeq) cAMP-dependent protein kinase catalytic subunit alpha [K04345; EC 2.7.11.11]
- Prkacb (127682569): (RefSeq) cAMP-dependent protein kinase catalytic subunit beta isoform X1 [K04345; EC 2.7.11.11]
- Il1r1 (127692658): interleukin 1 receptor type I [K04386]
- Map2k3 (127695182): mitogen-activated protein kinase kinase 3 [K04432; EC 2.7.12.2]
- Map2k6 (127694765): mitogen-activated protein kinase kinase 6 [K04433; EC 2.7.12.2]
- Mapk8 (127690613): mitogen-activated protein kinase 8/9/10 (c-Jun N-terminal kinase) [K04440; EC 2.7.11.24]
- Mapk9 (127693530): mitogen-activated protein kinase 8/9/10 (c-Jun N-terminal kinase) [K04440; EC 2.7.11.24]
- Mapk10 (127696261): mitogen-activated protein kinase 8/9/10 (c-Jun N-terminal kinase) [K04440; EC 2.7.11.24]
- Mapk12 (127667557): p38 MAP kinase [K04441; EC 2.7.11.24]
- Mapk11 (127667558): p38 MAP kinase [K04441; EC 2.7.11.24]
- Mapk14 (127669916): p38 MAP kinase [K04441; EC 2.7.11.24]
- Mapk13 (127669983): p38 MAP kinase [K04441; EC 2.7.11.24]
- Camk2a (127663839): calcium/calmodulin-dependent protein kinase (CaM kinase) II [K04515; EC 2.7.11.17]
- Camk2d (127682712): calcium/calmodulin-dependent protein kinase (CaM kinase) II [K04515; EC 2.7.11.17]
- Camk2g (127690497): calcium/calmodulin-dependent protein kinase (CaM kinase) II [K04515; EC 2.7.11.17]
- Camk2b (127696458): calcium/calmodulin-dependent protein kinase (CaM kinase) II [K04515; EC 2.7.11.17]
- Il1b (127685905): interleukin 1 beta [K04519]
- 127684725: neuroendocrine secretory protein 55 [K04632]
- 127686338: guanine nucleotide-binding protein G(s) subunit alpha isoforms XLas [K04632]
- 127686341: guanine nucleotide-binding protein G(s) subunit alpha isoform X1 [K04632]
- 127689275: guanine nucleotide-binding protein G(q) subunit alpha [K04634]
- Il1rap (127666044): interleukin 1 receptor accessory protein [K04723]
- Asic2 (127695143): acid-sensing ion channel 2 [K04828]
- Asic1 (127667238): acid-sensing ion channel 1 [K04829]
- Asic3 (127678220): acid-sensing ion channel 3 [K04830]
- Asic4 (127692639): acid-sensing ion channel 4 [K04831]
- Asic5 (127682313): acid-sensing ion channel 5 [K04832]
- Itpr1 (127679010): inositol 1,4,5-triphosphate receptor type 1 [K04958]
- Itpr2 (127679408): inositol 1,4,5-triphosphate receptor type 2 [K04959]
- Itpr3 (127670232): inositol 1,4,5-triphosphate receptor type 3 [K04960]
- Trpv2 (127695374): transient receptor potential cation channel subfamily V member 2 [K04971]
- Trpv4 (127673121): transient receptor potential cation channel subfamily V member 4 [K04973]
- Trpm8 (127692412): transient receptor potential cation channel subfamily M member 8 [K04983]
- Trpa1 (127680472): transient receptor potential cation channel subfamily A member 1 [K04984]
- Trpv1 (127694754): transient receptor potential cation channel subfamily V member 1 [K05222]
- Igf1 (127670511): insulin-like growth factor 1 [K05459]
- Src (127686172): tyrosine-protein kinase Src [K05704; EC 2.7.10.2]
- Plcb2 (127685738): phosphatidylinositol phospholipase C, beta [K05858; EC 3.1.4.11]
- Plcb1 (127685966): phosphatidylinositol phospholipase C, beta [K05858; EC 3.1.4.11]
- Plcb4 (127685968): phosphatidylinositol phospholipase C, beta [K05858; EC 3.1.4.11]
- Plcb3 (127691402): phosphatidylinositol phospholipase C, beta [K05858; EC 3.1.4.11]
- Plcg2 (127671978): phosphatidylinositol phospholipase C, gamma-2 [K05859; EC 3.1.4.11]
- Prkcd (127690561): novel protein kinase C delta type [K06068; EC 2.7.11.13]
- Ppp1cc (127672377): serine/threonine-protein phosphatase PP1 catalytic subunit [K06269; EC 3.1.3.16]
- Ppp1cb (127687567): serine/threonine-protein phosphatase PP1 catalytic subunit [K06269; EC 3.1.3.16]
- Ppp1ca (127693041): serine/threonine-protein phosphatase PP1 catalytic subunit [K06269; EC 3.1.3.16]
- 127680965: cytochrome P450 2J4-like isoform X1 [K07418; EC 1.14.14.1, 1.14.14.73, 1.14.14.74, 1.14.14.75]
- Adcy1 (127696442): adenylate cyclase 1 [K08041; EC 4.6.1.1]
- Adcy2 (127666926): adenylate cyclase 2 [K08042; EC 4.6.1.1]
- Adcy3 (127687495): adenylate cyclase 3 [K08043; EC 4.6.1.1]
- Adcy4 (127691508): adenylate cyclase 4 [K08044; EC 4.6.1.1]
- Adcy5 (127665838): adenylate cyclase 5 [K08045; EC 4.6.1.1]
- Adcy6 (127667497): adenylate cyclase 6 [K08046; EC 4.6.1.1]
- Adcy7 (127671874): adenylate cyclase 7 [K08047; EC 4.6.1.1]
- Adcy8 (127668054): adenylate cyclase 8 [K08048; EC 4.6.1.1]
- Adcy9 (127694074): adenylate cyclase 9 [K08049; EC 4.6.1.1]
- Pla2g4e (127684557): cytosolic phospholipase A2 [K16342; EC 3.1.1.4]
- Pla2g4d (127684559): cytosolic phospholipase A2 [K16342; EC 3.1.1.4]
- Pla2g4f (127684560): cytosolic phospholipase A2 [K16342; EC 3.1.1.4]
- Pla2g4b (127685773): cytosolic phospholipase A2 [K16342; EC 3.1.1.4]
- Pla2g4a (127697488): cytosolic phospholipase A2 [K16342; EC 3.1.1.4]
- Pla2g6 (127667644): calcium-independent phospholipase A2 [K16343; EC 3.1.1.4]
- Prkce (127687676): novel protein kinase C epsilon type [K18050; EC 2.7.11.13]
- Prkch (127687240): (RefSeq) protein kinase C eta type [K18051; EC 2.7.11.13]
- Prkcq (127664355): novel protein kinase C theta type [K18052; EC 2.7.11.13]
- Prkcb (127696960): classical protein kinase C beta type [K19662; EC 2.7.11.13]
- Prkcg (127667109): classical protein kinase C gamma type [K19663; EC 2.7.11.13]
